Amino acid metabolism > biosynthesis > shikimate family > shikimate pathway > chorismate synthase
Actinidia chinensis, MapMan bin assignment (PLAZA 5.0)

Identifier: 4.1.5.1.6
Parent bin: Amino acid metabolism > biosynthesis > shikimate family > shikimate pathway

Genes assigned to this bin (2):
- Actinidia38848
- Actinidia03057
